XMP biosynthesis via de novo pathway in Trinickia fusca

Class: Purine metabolism. Proteins placed by automatic annotation (unreviewed entries).

Sub-pathway: XMP from IMP
Step 1 of 1: IMP dehydrogenase (EC 1.1.1.205). Genes: guaB (D7S89_04130, A0A494XS94)
  IMP + NAD(+) + H2O = XMP + NADH + H(+) [RHEA:11708]
